# Taurine and hypotaurine metabolism - Polynucleobacter corsicus
KEGG pathway pcos00430
Organism: Polynucleobacter corsicus (Prokaryotes > Bacteria > Betaproteobacteria > Polynucleobacter)
The steps and any description are KEGG's general ones. This genome's genes are matched to them by orthology.
Class: Metabolism > Metabolism of other amino acids

[Reactions]
Taurine => 5-L-Glutamyl-taurine. (5-L-Glutamyl)-peptide + Taurine <=> Peptide + 5-L-Glutamyl-taurine (R01687, EC 2.3.2.2). Catalysed by gamma-glutamyltranspeptidase / glutathione hydrolase: C2747_03705.
L-Alanine <=> Pyruvate. L-Alanine + NAD+ + H2O <=> Pyruvate + Ammonia + NADH + H+ (R00396, EC 1.4.1.1). Catalysed by alanine dehydrogenase: ald (C2747_02565).

[Other genes on the map]
C2747_09235: gamma-glutamyltransferase family protein [K22602; EC 3.5.1.126]
